Exchange and demand reactions in Altererythrobacter epoxidivorans CGMCC 1 7731
Subsystem of EMBL GEMs Altererythrobacter epoxidivorans CGMCC 1 7731, a genome-scale metabolic model of Altererythrobacter epoxidivorans CGMCC 1 7731. It holds 139 reactions.

Boundary reactions, extracellular space, both ways: D-Glucose; H2O; H+; 2-Phosphoglycolate; L-Leucine; 3-Methylbutanoic acid; L-alanine-D-glutamate-meso-2,6-diaminoheptanedioate; L-Alanine; Chloride; 5-Dehydro-D-gluconate; L-Arabinose; L Arabinitol; 4-Aminobutanoate; Acetaldehyde; Acetate; Choline; Phosphate; R Acetoin; Inosine; Ammonium; L-Malate; D-Alanyl-D-alanine; L-Asparagine; D-Alanine; Glycine; L-Arginine; AMP; N-Acetyl-D-glucosamine(anhydrous)N-Acetylmuramic acid; D Arabinose; Fe3+; L-Lysine; Ornithine; L-Aspartate; Potassium; L-Proline; Methanol; Butanol; Butyrate (n-C4:0); Calcium; Catechol; Citrate; Magnesium; Mn2+; Co2+; Zinc; Succinate; Formate; CMP; CO2; Coenzyme A; P-Cresol; Cu2+; Cu+; O2; L-Glutamate; Cytidine; Diacetyl; Deoxyadenosine; DAMP; Decanoate (n-C10:0); DCMP; Deoxycytidine; DGMP; Deoxyguanosine; D-Lactate; D-Serine; DTMP; D-Galacturonate; Ethanolamine; Ethanol; H2; Fe2+; Enterochelin; Fe-enterobactin; Formamide; Folate; D-Fructose; D-Fructuronate; Fumarate; D-Glucose 1-phosphate; D-Galactose; Reduced glutathione; D-Gluconate; D-Glucuronate; Glycine betaine; Glycerol; GMP; Guanosine; Oxidized glutathione; Hydrogen peroxide; Guanine; Hydrogen sulfide; L-Histidine; Hypoxanthine; Hexanoate (n-C6:0); Taurine; Isobutyrate; L-Isoleucine; IMP; Lactose; Laminaribiose; Laminarin (n=30 repeat units, beta -1,3 glc); D-Mannose 1-phosphate; Molybdate; Undecaprenyl-diphospho-N-acetylmuramoyl-(N-acetylglucosamine)-L-ala-D-glu-meso-2,6-diaminopimeloyl-D-ala-D-ala; Undecaprenyl diphosphate; Nitrite; UMP; N Ribosylnicotinamide C11H15N2O5; Nitrate; Uridine; Undecaprenyl diphosphate galactose-rhamnose-mannose-abequose-acetyl; Octanoate (n-C8:0); Orotate; Phenylacetaldehyde; Phthiocerol dimycocerosate A (Mtb); (R)-Pantothenate; Propionate (n-C3:0); L-Prolinylglycine; Putrescine; Pyruvate; Sulfate; L-Valine; Ribitol; Spermidine; Sulfur; Thymidine; Thymine; Toluene; Trehalose; Undecaprenyl phosphate; Xanthosine 5'-phosphate; Xanthosine.

Boundary reactions, cytosol, leaves the system: 4-Hydroxy-benzyl alcohol; 5'-deoxyribose; Bis-molybdopterin guanine dinucleotide; Heme O; Lipoate (protein bound); Siroheme.